Organism: Homo sapiens
Evidence: text mining, prediction, high-throughput screens or automatic expansion of pathway diagrams; not curated as such by hand

Text-mined or predicted regulation:
Transcription factors without a cited paper, each regulates transcription of [this gene product]: CEBPA, EGR1, ETS1, HNF4A, STAT1, ZNF263 [PAZAR, DoRothEA confidence D]; NRF1 [ENCODE-proximal]

Target: RBM12B
Identifier: Q8IXT5
Protein name: RNA-binding protein 12B